A KEGG organism pathway
Organism: Gimesia alba (Prokaryotes > Bacteria > Planctomycetota > Gimesia)
Derived from the reference map by orthology, which does not show that the pathway is active here.
Only part of this genome's gene assignments is listed here.

## Reaction sequence 1 (genes listed for only part of it)
Step 1: Pyruvate => (R)-2-Methylmalate. Reaction R07399.
Step 2: (R)-2-Methylmalate <=> 2-Methylmaleate. (R)-2-Methylmalate <=> 2-Methylmaleate + H2O (R03896, EC 4.2.1.35). Catalysed by 3-isopropylmalate/(R)-2-methylmalate dehydratase large subunit: leuC (Pan241w_31310); 3-isopropylmalate/(R)-2-methylmalate dehydratase small subunit: leuD (Pan241w_31320).
Step 3: 2-Methylmaleate <=> D-erythro-3-Methylmalate. 2-Methylmaleate + H2O <=> D-erythro-3-Methylmalate (R03898, EC 4.2.1.35). Catalysed by 3-isopropylmalate/(R)-2-methylmalate dehydratase large subunit: leuC; 3-isopropylmalate/(R)-2-methylmalate dehydratase small subunit: leuD.
Step 4: D-erythro-3-Methylmalate <=> 2-Oxobutanoate. 2-Oxobutanoate + CO2 + NADH + H+ <=> D-erythro-3-Methylmalate + NAD+ (R00994, EC 1.1.1.85). Catalysed by 3-isopropylmalate dehydrogenase: leuB (Pan241w_30440).

## Further reactions
Pyruvate => (S)-2-Acetolactate. (S)-2-Acetolactate + CO2 <=> 2 Pyruvate (R00226, EC 2.2.1.6). Catalysed by acetolactate synthase I/II/III large subunit: ilvG (Pan241w_57120); acetolactate synthase I/III small subunit: ilvH (Pan241w_30650).
Itaconate <=> Itaconyl-CoA. ATP + Itaconate + CoA <=> ADP + Orthophosphate + Itaconyl-CoA (R02404, EC 6.2.1.5). Catalysed by succinyl-CoA synthetase alpha subunit: sucD_2 (Pan241w_14440); succinyl-CoA synthetase beta subunit: sucC (Pan241w_14430).
Itaconyl-CoA <=> Itaconate. Succinyl-CoA + Itaconate <=> Succinate + Itaconyl-CoA (R02407, EC 2.8.3.-). Catalysed by itaconate CoA-transferase: cat1 (Pan241w_26980).

The pathway described above: C5-Branched dibasic acid metabolism - Gimesia alba
KEGG pathway gaz00660
Class: Metabolism > Carbohydrate metabolism
